Organism: Daucus carota
Source: MapMan bin assignment (PLAZA 5.0)

Regulatory factor (5):
DCAR_016373 DCAR_026235 DCAR_021642 DCAR_013228 DCAR_017085

MapMan bin: Chromatin organisation > chromatin structure > structure modulation
Identifier: 12.1.4
Parent bin: Chromatin organisation > chromatin structure
Child terms with annotated genes: Chromatin organisation > chromatin structure > structure modulation > regulatory factor (DEK) (5)
